Vancomycin resistance - Marinomonas primoryensis
KEGG pathway mpri01502
Organism: Marinomonas primoryensis (Prokaryotes > Bacteria > other Gammaproteobacteria > Marinomonas)
The steps and any description are KEGG's general ones. This genome's genes are matched to them by orthology.
Class: Human Diseases > Drug resistance: antimicrobial

Vancomycin (VCM) is a glycopeptide antibiotic agent that inhibits the synthesis of peptidolgycan in the production of bacterial cell walls. It is active in most Gram-positive bacteria and acts by binding to the D-Ala-D-Ala C-terminus of pentapeptide, thus blocking the addition of subunits to the peptidoglycan backbone. The resistance to VCM was first described among enterococci in the late 1980s in Europe. Subsequently, vancomycin-resistant enteococci (VRE) have been observed in many countries. The genes encoding resistance are carried on plasmids that can tranfer themselves from cell to cell and on tranponsons that can jump from plamids to the chromosome. Up to now, at least six resistance operon types are characterized, namely VanA, VanB, VanC, VanD, VanE and VanG. The VanA and VanB operons are detected on plasmids or in the chromosome, whereas the rest are found in the chromosome. In addition, Streptomyces, which is non-pathogenic, non-glycopeptide-producing actinomycete, also shows high-level resistance to VCM. In Streptomyces, novel genes (vanK and vanJ) are characterized with no counterparts found in the resistance clusters of pathogenic bacteria. The expression of vancomycin resistance pathway is induced by the VanS-VanR two component system, and D-Ala-D-Lac or D-Ala-D-Ser dipsipeptides are formed in place of D-Ala-D-Ala dipeptide. Thus, VCM cannot bind to pentadepsipeptide[D-Lac] or pentadepsipeptide[D-Ser]. The D-Ala-D-Lac variation shows high levels of resistance to VCM, especially in VanA type, wheras the D-Ala-D-Ser variation shows low levels of resistance. The modified pepidoglycan can interact with cross-linking enzymes (PBPs), thus cell wall is successfully formed.

## Genes
- MP3633_1566: D-alanine--D-alanine ligase [K01921; EC 6.3.2.4]
- MP3633_2996: alanine racemase [K01775; EC 5.1.1.1]
- murF (MP3633_1560): UDP-N-acetylmuramoyl-tripeptide--D-alanyl-D-alanine ligase [K01929; EC 6.3.2.10]
- murX (MP3633_1561): phospho-N-acetylmuramoyl-pentapeptide-transferase [K01000; EC 2.7.8.13]
- murG (MP3633_1564): UDP-N-acetylglucosamine--N-acetylmuramyl-(pentapeptide) pyrophosphoryl-undecaprenol N-acetylglucosamine transferase [K02563; EC 2.4.1.227]
